# Lysine biosynthesis - Phaeobacter gallaeciensis DSM 26640
KEGG pathway pgd00300
Organism: Phaeobacter gallaeciensis DSM 26640 (Prokaryotes > Bacteria > Alphaproteobacteria > Phaeobacter)
Projected from a reference pathway through KEGG orthologs, so not all of it need apply to this organism.
Class: Metabolism > Amino acid metabolism

## Lysine biosynthesis, succinyl-DAP pathway, aspartate => lysine (module M00016, complete in this genome)
1) L-Aspartate => 4-Phospho-L-aspartate. ATP + L-Aspartate <=> ADP + 4-Phospho-L-aspartate (R00480, EC 2.7.2.4). Catalysed by aspartate kinase: Gal_01041.
2) 4-Phospho-L-aspartate => L-Aspartate 4-semialdehyde. L-Aspartate 4-semialdehyde + Orthophosphate + NADP+ <=> 4-Phospho-L-aspartate + NADPH + H+ (R02291, EC 1.2.1.11). Catalysed by aspartate-semialdehyde dehydrogenase: Gal_00100.
3) L-Aspartate 4-semialdehyde => (2S,4S)-4-Hydroxy-2,3,4,5-tetrahydrodipicolinate. L-Aspartate 4-semialdehyde + Pyruvate <=> (2S,4S)-4-Hydroxy-2,3,4,5-tetrahydrodipicolinate + H2O (R10147, EC 4.3.3.7). Catalysed by 4-hydroxy-tetrahydrodipicolinate synthase: Gal_01140, Gal_00536, Gal_04117.
4) (2S,4S)-4-Hydroxy-2,3,4,5-tetrahydrodipicolinate => 2,3,4,5-Tetrahydrodipicolinate. 2,3,4,5-Tetrahydrodipicolinate + NAD+ + H2O <=> (2S,4S)-4-Hydroxy-2,3,4,5-tetrahydrodipicolinate + NADH + H+ (R04198, EC 1.17.1.8). Catalysed by 4-hydroxy-tetrahydrodipicolinate reductase: Gal_03351. Alternatively: 2,3,4,5-Tetrahydrodipicolinate + NADP+ + H2O <=> (2S,4S)-4-Hydroxy-2,3,4,5-tetrahydrodipicolinate + NADPH + H+ (R04199, EC 1.17.1.8). Catalysed by 4-hydroxy-tetrahydrodipicolinate reductase: Gal_03351.
5) 2,3,4,5-Tetrahydrodipicolinate => N-Succinyl-2-L-amino-6-oxoheptanedioate. Succinyl-CoA + 2,3,4,5-Tetrahydrodipicolinate + H2O <=> CoA + N-Succinyl-2-L-amino-6-oxoheptanedioate (R04365, EC 2.3.1.117). Catalysed by 2,3,4,5-tetrahydropyridine-2,6-dicarboxylate N-succinyltransferase: Gal_03699.
6) N-Succinyl-2-L-amino-6-oxoheptanedioate <=> N-Succinyl-LL-2,6-diaminoheptanedioate. N-Succinyl-LL-2,6-diaminoheptanedioate + 2-Oxoglutarate <=> N-Succinyl-2-L-amino-6-oxoheptanedioate + L-Glutamate (R04475, EC 2.6.1.17). Catalysed by acetylornithine/N-succinyldiaminopimelate aminotransferase: Gal_00969.
7) N-Succinyl-LL-2,6-diaminoheptanedioate => LL-2,6-Diaminoheptanedioate. N-Succinyl-LL-2,6-diaminoheptanedioate + H2O <=> Succinate + LL-2,6-Diaminoheptanedioate (R02734, EC 3.5.1.18). Catalysed by succinyl-diaminopimelate desuccinylase: Gal_03710.
8) LL-2,6-Diaminoheptanedioate <=> meso-2,6-Diaminoheptanedioate (R02735, EC 5.1.1.7). Catalysed by diaminopimelate epimerase: Gal_03460.
9) meso-2,6-Diaminoheptanedioate => L-Lysine. meso-2,6-Diaminoheptanedioate <=> L-Lysine + CO2 (R00451, EC 4.1.1.20). Catalysed by diaminopimelate decarboxylase: Gal_02034, Gal_03155.

## Further reactions
2-Oxoadipate <=> L-2-Aminoadipate. L-2-Aminoadipate + 2-Oxoglutarate <=> 2-Oxoadipate + L-Glutamate (R01939, EC 2.6.1.39). Catalysed by 2-aminoadipate transaminase: Gal_02826.
N6-(L-1,3-Dicarboxypropyl)-L-lysine <=> L-Lysine. N6-(L-1,3-Dicarboxypropyl)-L-lysine + NAD+ + H2O <=> L-Lysine + 2-Oxoglutarate + NADH + H+ (R00715, EC 1.5.1.7). Catalysed by saccharopine dehydrogenase (NAD+, L-lysine forming): Gal_03330.
meso-2,6-Diaminoheptanedioate => UDP-N-acetylmuramoyl-L-alanyl-gamma-D-glutamyl-meso-2,6-diaminopimelate. ATP + UDP-N-acetylmuramoyl-L-alanyl-D-glutamate + meso-2,6-Diaminoheptanedioate <=> ADP + Orthophosphate + UDP-N-acetylmuramoyl-L-alanyl-gamma-D-glutamyl-meso-2,6-diaminopimelate (R02788, EC 6.3.2.13). Catalysed by UDP-N-acetylmuramoyl-L-alanyl-D-glutamate--2,6-diaminopimelate ligase: Gal_02539.
UDP-N-acetylmuramoyl-L-alanyl-gamma-D-glutamyl-meso-2,6-diaminopimelate => UDP-N-acetylmuramoyl-L-alanyl-D-glutamyl-6-carboxy-L-lysyl-D-alanyl-D-alanine. ATP + UDP-N-acetylmuramoyl-L-alanyl-gamma-D-glutamyl-meso-2,6-diaminopimelate + D-Alanyl-D-alanine <=> ADP + Orthophosphate + UDP-N-acetylmuramoyl-L-alanyl-D-glutamyl-6-carboxy-L-lysyl-D-alanyl-D-alanine (R04617, EC 6.3.2.10). Catalysed by UDP-N-acetylmuramoyl-tripeptide--D-alanyl-D-alanine ligase: Gal_02538.
L-Homoserine <=> L-Aspartate 4-semialdehyde. L-Homoserine + NAD+ <=> L-Aspartate 4-semialdehyde + NADH + H+ (R01773, EC 1.1.1.3). Catalysed by homoserine dehydrogenase: Gal_02626.
L-Homoserine <=> L-Aspartate 4-semialdehyde. L-Homoserine + NADP+ <=> L-Aspartate 4-semialdehyde + NADPH + H+ (R01775, EC 1.1.1.3). Catalysed by homoserine dehydrogenase: Gal_02626.

## Modules complete in this genome
Lysine biosynthesis, succinyl-DAP pathway, aspartate => lysine (M00016)
